Clusters of the STRING functional association network
Organism: Nelumbo nucifera

Mixed, incl. Transcription activator GLK1/2-like, and Regulation of starch biosynthetic process: LOC104592170, LOC104596505, LOC104604631, LOC104606438, LOC104611796
Mixed, incl. Protein time for coffee, and Pepsin-like domain, plant: LOC104588369, LOC104596504, LOC104597271, LOC104598529, LOC104599711, LOC104602335, LOC104604007
Mixed, incl. Thylakoid membrane protein Ssl2009-like, and 2-alkenal reductase [NAD(P)+] activity: LOC104590206, LOC104600025, LOC104600317, LOC104600056, LOC104603796, LOC104603959, LOC104607553, LOC104606724, LOC104606829, LOC104591314, LOC104591826
Mixed, incl. Proton-transporting ATP synthase complex assembly, and SOUL heme-binding protein: LOC104600317, LOC104600056, LOC104603959, LOC104607553, LOC104606724, LOC104591314
Thylakoid membrane protein Ssl2009-like, and 2-alkenal reductase [NAD(P)+] activity: LOC104590206, LOC104600025, LOC104603796, LOC104606829, LOC104591826
Mixed, incl. Jacalin-like lectin domain, plant, and Uncharacterized protein At3g49055-like: LOC104589991, LOC104591532, LOC104592248, LOC104597039, LOC104593046, LOC104599448, LOC104599193, LOC104600880, LOC104601171, LOC104602197, LOC104603284, LOC104604435, LOC104607716, LOC104608170, LOC104612140, LOC104613285
Mixed, incl. Alcohol dehydrogenase transcription factor Myb/SANT-like, and Uncharacterized protein At3g49055-like: LOC104589991, LOC104592248, LOC104597039, LOC104593046, LOC104600880
Mixed, incl. tRNA pseudouridine synthase activity, and Alpha/beta knot methyltransferases: LOC104588556, LOC104593820, LOC104595599, LOC104596336, LOC104601650, LOC104603453, LOC104607158, LOC104608906, LOC104610547, LOC104611724
Jacalin-like lectin domain, plant, and LysM domain superfamily: LOC104601171, LOC104602197, LOC104603284, LOC104604435, LOC104607716
Mixed, incl. WEB family, and Nuclear membrane: LOC104585851, LOC104585781, LOC104587403, LOC104587408, LOC104588177, LOC104588655, LOC104594419, LOC104591768, LOC104594280, LOC104592251, LOC104594759, LOC104596636, LOC104593149, LOC104597179, LOC104594927, LOC104597421, LOC104595234, LOC104595802, LOC104599988, LOC104600559, LOC104596982, LOC104599781, LOC104601794, LOC104603165, LOC104599404, LOC104603670, LOC104603769, LOC104602596, LOC104604783, LOC104601220, LOC104604299, LOC104605985, LOC104606193, LOC104603507, LOC104603333, LOC104607291, LOC104608210, LOC104607137, LOC104604696, LOC104608820, LOC104609642, LOC104608465, LOC104606010, LOC104609973, LOC104606516, LOC104611262, LOC104613381, LOC104610179, LOC104610239, LOC104612881, LOC104610389, LOC104612983, LOC104613103, LOC104613298, LOC104590191, LOC104590479, LOC104605923, LOC104612020
Mixed, incl. WEB family, and Nuclear membrane: LOC104585851, LOC104587403, LOC104588655, LOC104591768, LOC104594280, LOC104592251, LOC104594759, LOC104597179, LOC104595234, LOC104595802, LOC104600559, LOC104601794, LOC104603165, LOC104599404, LOC104603769, LOC104604783, LOC104605985, LOC104606193, LOC104603507, LOC104603333, LOC104607291, LOC104608210, LOC104607137, LOC104608820, LOC104609973, LOC104606516, LOC104611262, LOC104613381, LOC104610179, LOC104610239, LOC104612881, LOC104613103, LOC104613298, LOC104590191, LOC104590479
Mixed, incl. WEB family, and Regulation of starch biosynthetic process: LOC104585851, LOC104587403, LOC104588655, LOC104591768, LOC104594280, LOC104592251, LOC104594759, LOC104597179, LOC104595234, LOC104595802, LOC104601794, LOC104599404, LOC104603769, LOC104605985, LOC104606193, LOC104603507, LOC104603333, LOC104608210, LOC104607137, LOC104609973, LOC104606516, LOC104611262, LOC104613381, LOC104610239, LOC104613103, LOC104613298, LOC104590479
Mixed, incl. WEB family, and Zinc finger-XS domain: LOC104585851, LOC104587403, LOC104588655, LOC104594280, LOC104594759, LOC104597179, LOC104595234, LOC104595802, LOC104601794, LOC104599404, LOC104605985, LOC104603333, LOC104608210, LOC104607137, LOC104606516, LOC104613298, LOC104590479
Mixed, incl. WEB family, and Interactor of constitutive active ROPs: LOC104587403, LOC104588655, LOC104594280, LOC104594759, LOC104595234, LOC104601794, LOC104605985, LOC104603333, LOC104607137, LOC104606516, LOC104613298, LOC104590479
Mixed, incl. Interactor of constitutive active ROPs, and Nuclear inner membrane: LOC104588655, LOC104605985, LOC104607137, LOC104606516, LOC104590479
Alpha/beta knot methyltransferases, and Methylthiotransferase: LOC104588556, LOC104595599, LOC104603453, LOC104608906, LOC104611724
Mixed, incl. Protein PHOX1-4, and Nuclear inner membrane: LOC104603769, LOC104606193, LOC104603507, LOC104611262, LOC104613381
Mixed, incl. Tapt1 family, and SUN domain-containing Suco/Slp1-like: LOC104600559, LOC104603165, LOC104604783, LOC104607291, LOC104608820, LOC104610179, LOC104612881, LOC104590191
Mostly uncharacterized, incl. Glycine zipper, and Peptidoglycan binding: LOC104585781, LOC104587408, LOC104588177, LOC104594419, LOC104596636, LOC104593149, LOC104594927, LOC104597421, LOC104599988, LOC104596982, LOC104599781, LOC104603670, LOC104602596, LOC104601220, LOC104604299, LOC104604696, LOC104609642, LOC104608465, LOC104606010, LOC104610389, LOC104612983, LOC104605923
Mixed, incl. Glycine zipper, and Sigma-54 interaction domain, ATP-binding site 1: LOC104585781, LOC104587408, LOC104588177, LOC104593149, LOC104597421, LOC104599988, LOC104599781, LOC104603670, LOC104602596, LOC104604299, LOC104605923
Mixed, incl. Dullard phosphatase domain, eukaryotic, and Sigma-54 interaction domain, ATP-binding site 1: LOC104585781, LOC104587408, LOC104588177, LOC104597421, LOC104602596
Mixed, incl. Peptidoglycan binding, and Fusaric acid resistance protein-like: LOC104594419, LOC104596636, LOC104594927, LOC104596982, LOC104601220, LOC104604696, LOC104609642, LOC104608465, LOC104606010, LOC104610389, LOC104612983
Mixed, incl. Fusaric acid resistance protein-like, and Response to freezing: LOC104596636, LOC104594927, LOC104596982, LOC104601220, LOC104610389, LOC104612983
Peptidoglycan binding, and Fasciclin-like arabinogalactan protein, group A: LOC104594419, LOC104604696, LOC104609642, LOC104608465, LOC104606010
Mixed, incl. Putative nucleotide-diphospho-sugar transferase At1g28695/At4g15970-like, and Pentatricopeptide repeat-containing protein At1g26460-like: LOC104591681, LOC104589929, LOC104592926, LOC104594331, LOC104594337, LOC104593155, LOC104597971, LOC104594339, LOC104594228, LOC104594694, LOC104600909, LOC104598912, LOC104603277, LOC104602499, LOC104604708, LOC104601420, LOC104605296, LOC104602823, LOC104608266, LOC104604870, LOC104606236, LOC104606237, LOC104610136, LOC104608991, LOC104610702, LOC104612037, LOC104608412, LOC104596018, LOC104598980, LOC104596728, LOC104606235
Mixed, incl. Putative nucleotide-diphospho-sugar transferase At1g28695/At4g15970-like, and Methyltransferase FkbM: LOC104591681, LOC104589929, LOC104592926, LOC104594331, LOC104594337, LOC104593155, LOC104594339, LOC104594228, LOC104600909, LOC104602499, LOC104601420, LOC104605296, LOC104602823, LOC104608266, LOC104604870, LOC104606236, LOC104606237, LOC104608991, LOC104610702, LOC104612037, LOC104608412, LOC104596018, LOC104598980, LOC104596728, LOC104606235
Mixed, incl. Putative nucleotide-diphospho-sugar transferase At1g28695/At4g15970-like, and Methyltransferase FkbM: LOC104591681, LOC104589929, LOC104592926, LOC104593155, LOC104594228, LOC104600909, LOC104602499, LOC104601420, LOC104602823, LOC104608266, LOC104604870, LOC104606236, LOC104606237, LOC104610702, LOC104612037, LOC104596018, LOC104598980, LOC104596728, LOC104606235
Mixed, incl. Putative nucleotide-diphospho-sugar transferase At1g28695/At4g15970-like, and Methyltransferase FkbM: LOC104591681, LOC104589929, LOC104592926, LOC104593155, LOC104602499, LOC104601420, LOC104604870, LOC104606237, LOC104610702, LOC104612037, LOC104596018, LOC104598980, LOC104606235
Mixed, incl. Methyltransferase FkbM, and Putative nucleotide-diphospho-sugar transferase At1g28695/At4g15970-like: LOC104592926, LOC104593155, LOC104602499, LOC104606237, LOC104612037, LOC104596018
Mixed, incl. Toll/interleukin-1 receptor homology (TIR) domain, and Nuclear membrane: LOC104594331, LOC104594337, LOC104594339, LOC104605296, LOC104608991, LOC104608412
Pentatricopeptide repeat-containing protein At1g26460-like, and Pentacotripeptide-repeat region of PRORP: LOC104597971, LOC104594694, LOC104598912, LOC104603277, LOC104604708
Enzyme-directed rRNA pseudouridine synthesis, and GTP binding domain: LOC104585965, LOC104592046, LOC104591791, LOC104588782, LOC104592202, LOC104594801, LOC104594530, LOC104590809, LOC104594795, LOC104591650, LOC104595531, LOC104598020, LOC104596597, LOC104596820, LOC104600384, LOC104601579, LOC104601825, LOC104598791, LOC104601236, LOC104604853, LOC104607563, LOC104607319, LOC104612660, LOC104613049, LOC104589683, LOC109115920
Mixed, incl. Inositol trisphosphate phosphatase activity, and Mitochondrial carrier protein: LOC104586663, LOC104588079, LOC104593434, LOC104589542, LOC104594612, LOC104592402, LOC104597287, LOC104597897, LOC104598637, LOC104595490, LOC104599287, LOC104600284, LOC104596584, LOC104600674, LOC104597545, LOC104601575, LOC104598026, LOC104599971, LOC104604995, LOC104606821, LOC104607959, LOC104605507, LOC104605987, LOC104606019, LOC104609447, LOC104609775, LOC104608800, LOC104611791, LOC104611914, LOC104600950, LOC104606409, LOC104612297
Mixed, incl. Inositol trisphosphate phosphatase activity, and Coenzyme A transport: LOC104586663, LOC104588079, LOC104594612, LOC104592402, LOC104597897, LOC104598637, LOC104599287, LOC104596584, LOC104600674, LOC104597545, LOC104599971, LOC104604995, LOC104606821, LOC104605507, LOC104605987, LOC104606019, LOC104608800, LOC104611791, LOC104612297
Inositol trisphosphate phosphatase activity, and Protein of unknown function DUF3675: LOC104594612, LOC104597897, LOC104598637, LOC104599287, LOC104596584, LOC104597545, LOC104604995, LOC104605987, LOC104606019, LOC104608800, LOC104611791
Inositol-polyphosphate 5-phosphatase activity, and Extracellular matrix: LOC104597897, LOC104598637, LOC104599287, LOC104596584, LOC104604995, LOC104606019
Mixed, incl. Enzyme-directed rRNA pseudouridine synthesis, and GTP-binding protein, ribosome biogenesis, YsxC: LOC104585965, LOC104592046, LOC104588782, LOC104592202, LOC104594801, LOC104594530, LOC104590809, LOC104594795, LOC104591650, LOC104595531, LOC104598020, LOC104596597, LOC104601579, LOC104598791, LOC104604853, LOC104607563, LOC104607319, LOC104613049, LOC104589683, LOC109115920
Coenzyme A transport, and Inositol-polyphosphate 5-phosphatase activity: LOC104586663, LOC104600674, LOC104599971, LOC104605507, LOC104612297
Mixed, incl. Protein BRANCHLESS TRICHOME-like, and Response to insect: LOC104593434, LOC104597287, LOC104600284, LOC104601575, LOC104609447, LOC104609775, LOC104600950
Mixed, incl. RNA pseudouridylate synthase, and GTP-binding protein, ribosome biogenesis, YsxC: LOC104585965, LOC104592046, LOC104588782, LOC104592202, LOC104594801, LOC104594530, LOC104590809, LOC104594795, LOC104591650, LOC104595531, LOC104598020, LOC104596597, LOC104601579, LOC104604853, LOC104589683
